EMBL GEMs Merdimonas faecis BR31: Lipopolysaccharide Biosynthesis / Recycling
Organism: Merdimonas faecis BR31
4 reactions.
The model file names no subsystems; reactions are grouped by the subsystem or pathway that their identifiers have in BiGG, VMH, KEGG or MetaCyc, so a group may be only a fragment of its pathway.

- Undecaprenyl phosphate + UDPgalactose => UMP + Undecaprenyl-diphosphate-galactose in the cytosol. Galactosyltransferase LPS O antigen biosynthesis, no gene assigned.
- DTDP-L-rhamnose + Undecaprenyl-diphosphate-galactose => DTDP + H+ + Undecaprenyl-diphosphate-galactose-rhamnose in the cytosol. Rhamnosyl transferase LPS O antigen biosynthesis, no gene assigned.
- GDP-D-mannose + Undecaprenyl-diphosphate-galactose-rhamnose => GDP + H+ + Undecaprenyl-diphosphate-galactose-rhamnose-mannose in the cytosol. Mannosyl transferase LPS O antigen biosynthesis, no gene assigned.
- Undecaprenyl-diphosphate-galactose-rhamnose-mannose + CDP-abequose => CDP + H+ + Undecaprenyl diphosphate galactose-rhamnose-mannose-abequose in the cytosol. Abequosyl transferase LPS O antigen biosynthesis, no gene assigned.